GPR160
Organism: Pan troglodytes

Ligands in cell-cell communication lists:
TAFA1: listed by ConnectomeDB2025; inferred from the human pair; PMID 29799787